# Carbohydrate metabolism > sucrose metabolism > regulation of sucrose/starch partitioning

Organism: Saccharum spontaneum
Source: MapMan bin assignment (PLAZA 5.0)

Carbohydrate metabolism > sucrose metabolism > regulation of sucrose/starch partitioning > bifunctional 6-phosphofructo-2-kinase and fructose-2,6-bisphosphatase (9):
Sspon.01G0052340-1C, Sspon.01G0052340-1P, Sspon.01G0052340-2D, Sspon.01G0058080-1D, Sspon.07G0012190-1A, Sspon.07G0012190-1P, Sspon.07G0012190-2B, Sspon.07G0012190-3C, Sspon.07G0012190-4D

Identifier: 3.1.5
Parent bin: Carbohydrate metabolism > sucrose metabolism
Child terms with annotated genes: Carbohydrate metabolism > sucrose metabolism > regulation of sucrose/starch partitioning > bifunctional 6-phosphofructo-2-kinase and fructose-2,6-bisphosphatase (9)
